Urate degradation in Cytospora leucostoma

Class: Purine metabolism. Proteins placed by automatic annotation (unreviewed entries).

Sub-pathway: (S)-allantoin from urate
Step 1 of 3: factor independent urate hydroxylase (EC 1.7.3.3). Genes: VPNG_00668 (A0A423XMR1)
  urate + O2 + H2O = 5-hydroxyisourate + H2O2 [RHEA:21368]
